Organism: Luteolibacter luteus G-1-1-1, genome GCF_012913485.1 (Verrucomicrobiota); 16 of 20 orthologous groups of one pathway present.

- PurF, Glutamine phosphoribosylpyrophosphate amidotransferase (COG0034; EC 2.4.2.14): HHL09_RS07035 (WP_169453862.1, 641 aa)
- PurD, Phosphoribosylamine-glycine ligase (COG0151; EC 6.3.4.13): HHL09_RS18840 (WP_169456176.1, 418 aa)
- PurN, Folate-dependent phosphoribosylglycinamide formyltransferase (COG0299; EC 2.1.2.2): HHL09_RS11170 (WP_169454722.1, 197 aa), HHL09_RS19145 (WP_169456234.1, 196 aa)
- PurU, Formyltetrahydrofolate hydrolase (COG0788; EC 3.5.1.10): HHL09_RS17420 (WP_169455896.1, 286 aa)
- PurL1, Phosphoribosylformylglycinamidine (FGAM) synthase, synthetase domain (COG0046; EC 6.3.5.3): HHL09_RS05860 (WP_169453636.1, 1236 aa)
- PurL2, Phosphoribosylformylglycinamidine (FGAM) synthase, glutamine amidotransferase domain (COG0047; EC 6.3.5.3): HHL09_RS05860 (WP_169453636.1, 1236 aa)
- PurM, Phosphoribosylaminoimidazole (AIR) synthetase (COG0150; EC 6.3.3.1): HHL09_RS07040 (WP_169453863.1, 331 aa)
- PurK, Phosphoribosylaminoimidazole carboxylase (NCAIR synthetase) (COG0026; EC 6.3.4.18): HHL09_RS14765 (WP_205760850.1, 387 aa)
- PurE, Phosphoribosylcarboxyaminoimidazole (NCAIR) mutase (COG0041; EC 5.4.99.18): HHL09_RS14770 (WP_169455395.1, 164 aa)
- PurC, Phosphoribosylaminoimidazole-succinocarboxamide (SAICAR) synthase (COG0152; EC 6.3.2.6): HHL09_RS22265 (WP_169456880.1, 238 aa)
- PurB, Adenylosuccinate lyase (COG0015; EC 4.3.2.2): HHL09_RS06990 (WP_240963746.1, 472 aa)
- PurH, Phosphoribosylaminoimidazolecarboxamide formyltransferase (AICAR transformylase) (COG0138; EC 2.1.2.3): HHL09_RS01650 (WP_169452760.1, 513 aa)
- PurA, Adenylosuccinate synthase (COG0104; EC 6.3.4.4): HHL09_RS06495 (WP_169453757.1, 422 aa)
- GuaB, IMP dehydrogenase/GMP reductase (COG0516; EC 1.1.1.205): HHL09_RS20555 (WP_169456532.1, 484 aa)
- GuaA1, GMP synthase, glutamine amidotransferase domain (COG0518; EC 6.3.5.2): HHL09_RS20560 (WP_169456533.1, 507 aa)
- GuaA2, GMP synthase, PP-ATPase domain/subunit (COG0519; EC 6.3.5.2): HHL09_RS20560 (WP_169456533.1, 507 aa)
Not found in this genome: PurT (COG0027), PurS (COG1828), PurP (COG1759), PurO (COG3363)

Pathway or system: Purine biosynthesis.
